Organism: Spirodela polyrhiza
Source: MapMan bin assignment (PLAZA 5.0)

Genes assigned to this bin (1):
- Spipo1G0112200

MapMan bin: Nucleotide metabolism > purines > catabolism > ureidoglycine aminohydrolase
Identifier: 6.1.5.9
Parent bin: Nucleotide metabolism > purines > catabolism
